A KEGG organism pathway
Organism: Mixta calida (Prokaryotes > Bacteria > Enterobacteria > Mixta)
Derived from the reference map by orthology, which does not show that the pathway is active here.

[Reaction sequence 1 (genes listed for only part of it)]
1. CO2 + D-Ribulose 1,5-bisphosphate => 3-Phospho-D-glycerate. Reaction R00024. No gene is listed for this step.
2. 3-Phospho-D-glycerate => 3-Phospho-D-glyceroyl phosphate. ATP + 3-Phospho-D-glycerate <=> ADP + 3-Phospho-D-glyceroyl phosphate (R01512, EC 2.7.2.3). Catalysed by phosphoglycerate kinase: C2E16_17245.
3. 3-Phospho-D-glyceroyl phosphate => D-Glyceraldehyde 3-phosphate. D-Glyceraldehyde 3-phosphate + Orthophosphate + NAD+ <=> 3-Phospho-D-glyceroyl phosphate + NADH + H+ (R01061, EC 1.2.1.12). Catalysed by glyceraldehyde 3-phosphate dehydrogenase (phosphorylating): C2E16_11410.
4. D-Glyceraldehyde 3-phosphate <=> Glycerone phosphate (R01015, EC 5.3.1.1). Catalysed by triosephosphate isomerase (TIM): C2E16_20095.
5. D-Glyceraldehyde 3-phosphate + Glycerone phosphate => D-Fructose 1,6-bisphosphate. D-Fructose 1,6-bisphosphate <=> Glycerone phosphate + D-Glyceraldehyde 3-phosphate (R01068, EC 4.1.2.13). Catalysed by fructose-bisphosphate aldolase, class II: C2E16_17240; fructose-bisphosphate aldolase, class I: C2E16_13850.
6. D-Fructose 1,6-bisphosphate => D-Fructose 6-phosphate. D-Fructose 1,6-bisphosphate + H2O <=> D-Fructose 6-phosphate + Orthophosphate (R00762, EC 3.1.3.11). Catalysed by fructose-1,6-bisphosphatase II: glpX (C2E16_20070); fructose-1,6-bisphosphatase I: C2E16_18340.
7. D-Fructose 6-phosphate + D-Glyceraldehyde 3-phosphate <=> D-Erythrose 4-phosphate + D-Xylulose 5-phosphate (R01067, EC 2.2.1.1). Catalysed by transketolase: tkt (C2E16_17260), C2E16_14580, C2E16_14585, tkt (C2E16_15215).
8. D-Erythrose 4-phosphate + Glycerone phosphate => Sedoheptulose 1,7-bisphosphate. Sedoheptulose 1,7-bisphosphate <=> Glycerone phosphate + D-Erythrose 4-phosphate (R01829, EC 4.1.2.13). Catalysed by fructose-bisphosphate aldolase, class II: C2E16_17240; fructose-bisphosphate aldolase, class I: C2E16_13850.
9. From the product of step 7: D-Erythrose 4-phosphate + D-Fructose 6-phosphate => Sedoheptulose 7-phosphate + D-Glyceraldehyde 3-phosphate. Sedoheptulose 7-phosphate + D-Glyceraldehyde 3-phosphate <=> D-Erythrose 4-phosphate + D-Fructose 6-phosphate (R08575, EC 2.2.1.2). Catalysed by transaldolase: tal (C2E16_03945), tal (C2E16_15210).
10. From the product of step 8: Sedoheptulose 1,7-bisphosphate => Sedoheptulose 7-phosphate. Reaction R01845. No gene is listed for this step.
11. Sedoheptulose 7-phosphate + D-Glyceraldehyde 3-phosphate <=> D-Ribose 5-phosphate + D-Xylulose 5-phosphate (R01641, EC 2.2.1.1). Catalysed by transketolase: tkt, C2E16_14580, C2E16_14585.
12. D-Ribose 5-phosphate <=> D-Ribulose 5-phosphate (R01056, EC 5.3.1.6). Catalysed by ribose 5-phosphate isomerase A: C2E16_17215.
13. From the product of step 11: D-Xylulose 5-phosphate => D-Ribulose 5-phosphate. D-Ribulose 5-phosphate <=> D-Xylulose 5-phosphate (R01529, EC 5.1.3.1). Catalysed by ribulose-phosphate 3-epimerase: C2E16_01910.
14. D-Ribulose 5-phosphate => D-Ribulose 1,5-bisphosphate. ATP + D-Ribulose 5-phosphate <=> ADP + D-Ribulose 1,5-bisphosphate (R01523, EC 2.7.1.19). Catalysed by phosphoribulokinase: C2E16_01990.

[Further reactions]
  Oxaloacetate => (S)-Malate. (S)-Malate + NAD+ <=> Oxaloacetate + NADH + H+ (R00342, EC 1.1.1.37). Catalysed by malate dehydrogenase: C2E16_02550.
  Oxaloacetate => Phosphoenolpyruvate. ATP + Oxaloacetate <=> ADP + Phosphoenolpyruvate + CO2 (R00341, EC 4.1.1.49). Catalysed by phosphoenolpyruvate carboxykinase (ATP): pckA (C2E16_01830).
  (S)-Malate <=> Pyruvate + CO2. (S)-Malate + NADP+ <=> Pyruvate + CO2 + NADPH + H+ (R00216, EC 1.1.1.40). Catalysed by malate dehydrogenase (oxaloacetate-decarboxylating)(NADP+): C2E16_15205.

The pathway described above: Carbon fixation in photosynthetic organisms - Mixta calida
KEGG pathway pcd00710
Class: Metabolism > Energy metabolism
